Escherichia coli BE104
======================

Carbohydrate-active enzymes of this genome, by CAZy family (locus or protein name [GenBank protein]).
Taxonomy ID: 562
Lineage: cellular organisms; Bacteria; Pseudomonadati; Pseudomonadota; Gammaproteobacteria; Enterobacterales; Enterobacteriaceae; Escherichia
Glycoside Hydrolases (GH) in 47 proteins; GlycosylTransferases (GT) in 43 proteins; Carbohydrate Esterases (CE) in 6 proteins; Carbohydrate-Binding Modules (CBM) in 10 proteins

GH1
  FGC38_14745 [QCV92133.1]
  FGC38_15695 [QCV92304.1]
  FGC38_19845 [QCV93076.1]
GH2
  FGC38_02240 [QCV89871.1]
  FGC38_09195 (UidA) [QCV91127.1]
  FGC38_16545 (EbgA) [QCV92463.1]
GH3
  FGC38_11820 (BglX) [QCV91595.1]
  FGC38_06455 (NagZ) [QCV90640.1]
GH4
  FGC38_09795 [QCV91238.1]
  FGC38_21850 (MelA) [QCV93429.1]
GH8
  FGC38_18820 (BcsZ) [QCV92889.1]
GH13
  FGC38_10770 (AmyA) [QCV91420.1]
  FGC38_07570 [QCV90836.1]
  FGC38_19040 (MalS) [QCV92930.1]
  FGC38_22480 (TreC) [QCV93541.1]
GH23
  FGC38_13985 (MltF) [QCV92003.1]
  FGC38_06915 (EmtA) [QCV90726.1]
  FGC38_23270 (SltY) [QCV93679.1]
  FGC38_16000 (MltC) [QCV93837.1]
GH23+CBM50+CBM50
  FGC38_01060 (MltD) [QCV89690.1]
GH24
  FGC38_03300 [QCV90068.1]
  FGC38_08860 [QCV91068.1]
GH25
  FGC38_11670 [QCV91567.1]
GH31
  FGC38_19500 (YicI) [QCV93015.1]
  FGC38_20635 (YihQ) [QCV93209.1]
GH37
  FGC38_06935 [QCV90730.1]
  FGC38_18760 (TreF) [QCV92877.1]
GH38
  FGC38_04200 (MngB) [QCV90225.1]
GH43+CBM91
  FGC38_01400 [QCV89740.1]
GH63
  FGC38_16565 [QCV92467.1]
GH65
  FGC38_07605 (YcjT) [QCV90843.1]
GH73
  FGC38_06330 (FlgJ) [QCV90615.1]
GH77
  FGC38_18240 (MalQ) [QCV92779.1]
GH102
  FGC38_15250 (MltA) [QCV92227.1]
GH103
  FGC38_14670 (MltB) [QCV92118.1]
GH104
  FGC38_04605 [QCV90292.1]
GH186
  FGC38_06170 (MdoG) [QCV93752.1]
  FGC38_08170 [QCV90942.1]
GHnc
  FGC38_15470 [QCV92265.1]
  FGC38_01830 [QCV89799.1]
  FGC38_19035 [QCV92929.1]
  FGC38_06405 (YceG) [QCV90630.1]
GT2
  FGC38_02330 [QCV89887.1]
  FGC38_06175 (MdoH) [QCV90585.1]
  FGC38_12915 [QCV91802.1]
  FGC38_11430 (WcaE) [QCV91526.1]
  FGC38_11450 (WcaA) [QCV91530.1]
  FGC38_06040 (PgaC) [QCV90563.1]
  FGC38_12430 (ArnC) [QCV91709.1]
  FGC38_18830 (BcsA) [QCV92891.1]
  FGC38_19295 (WaaH) [QCV92976.1]
GT4
  FGC38_11375 (WcaL) [QCV91516.1]
  FGC38_11315 [QCV91505.1]
  FGC38_11405 (WcaI) [QCV91522.1]
  FGC38_19375 (RfaG) [QCV92992.1]
  FGC38_19360 (WaaB) [QCV92989.1]
GT5
  FGC38_18300 (GlgA) [QCV92790.1]
GT8
  FGC38_19350 (RfaJ) [QCV92987.1]
  FGC38_19355 (WaaO) [QCV92988.1]
GT9
  FGC38_19380 (RfaQ) [QCV92993.1]
  FGC38_19335 [QCV92984.1]
  FGC38_19325 (RfaC) [QCV92982.1]
  FGC38_19320 (RfaF) [QCV92981.1]
GT19
  FGC38_00910 (LpxB) [QCV89666.1]
GT20
  FGC38_10610 (OtsA) [QCV91392.1]
GT26
  FGC38_20215 (RffM) [QCV93137.1]
GT28
  FGC38_00445 (MurG) [QCV89579.1]
GT30
  FGC38_19385 [QCV92994.1]
GT35
  FGC38_18295 [QCV92789.1]
  FGC38_18245 (MalP) [QCV92780.1]
GT51
  FGC38_13790 (PbpC) [QCV91965.1]
  FGC38_00740 (MrcB) [QCV89634.1]
  FGC38_17195 (MtgA) [QCV92584.1]
  FGC38_18140 (MrcA) [QCV92759.1]
GT56
  FGC38_20205 (RffT) [QCV93135.1]
GT73
  FGC38_19340 (WaaZ) [QCV92985.1]
GT83
  FGC38_12445 (ArnT) [QCV91712.1]
GT113
  FGC38_11325 (WbbI) [QCV93806.1]
GT119
  FGC38_03715 (MrdB) [QCV90145.1]
  FGC38_00440 (FtsW) [QCV89578.1]
GT120
  FGC38_20210 (WzyE) [QCV93136.1]
GT121
  FGC38_19330 [QCV92983.1]
GT131
  FGC38_11330 (WzY) [QCV91507.1]
GTnc
  FGC38_11440 (WcaC) [QCV91528.1]
  FGC38_03380 (NrfB) [QCV90082.1]
CE4+GH153
  FGC38_06045 (PgaB) [QCV90564.1]
CE8
  FGC38_04410 [QCV90258.1]
CE9
  FGC38_03910 (NagA) [QCV90176.1]
CE11
  FGC38_00475 (LpxC) [QCV89585.1]
CEnc
  FGC38_09790 (ChbG) [QCV91237.1]
  FGC38_22845 [QCV93601.1]
CBM5+CBM5+CBM5+CBM5+CBM5+GH18
  FGC38_17845 (ChiA) [QCV92701.1]
CBM34+GH13
  FGC38_02525 (MalZ) [QCV89922.1]
CBM48+GH13
  FGC38_18315 (GlgB) [QCV92793.1]
  FGC38_18310 (GlgX) [QCV92792.1]
CBM50
  FGC38_14495 (KbP) [QCV92089.1]
  FGC38_10415 (MepM) [QCV91355.1]
  FGC38_14880 (NlpD) [QCV92159.1]
  FGC38_15510 [QCV92268.1]